Urination Disorders
Mus musculus, Rat Genome Database disease ontology annotations

Abnormalities in the process of URINE voiding, including bladder control, frequency of URINATION, as well as the volume and composition of URINE.

Identifier: DOID:9003919
Synonyms: Urination Disorder
Parent terms: is a urinary system disease
Child terms with annotated genes: anuria (6); proteinuria (339); Hematuria (38); Urinary Retention (5); Glycosuria (10); Polyuria (21); Phosphaturia (1); Urinary Incontinence (45); Enuresis (22); Oliguria (5)
Further genes annotated only to more specific terms: 442
Evidence codes: ISO sequence orthology

Genes annotated directly (9):
- Trpv4 (transient receptor potential cation channel, subfamily V, member 4): ISO from CTD PMID:20956320
- Esr2 (estrogen receptor 2 (beta)): treatment, ISO PMID:24259512
- Nppa (natriuretic peptide type A): ISO from CTD PMID:8318687
- Nos1 (nitric oxide synthase 1, neuronal): ISO from CTD PMID:9142130
- Vim (vimentin): ISO PMID:21250919
- Esr1 (estrogen receptor 1 (alpha)): treatment, ISO PMID:24259512
- Ttpa (tocopherol (alpha) transfer protein): ISO from CTD PMID:10896705
- Gfap (glial fibrillary acidic protein): ISO PMID:21250919
- Htr2a (5-hydroxytryptamine (serotonin) receptor 2A): treatment, ISO PMID:25822577
